# Ribosomal complex 5
Organism: Homo sapiens
Complex Portal accession: CPX-26322

Components:
RPL13A (Large ribosomal subunit protein uL13, UniProt P40429)
RPL27A (Large ribosomal subunit protein uL15, UniProt P46776)
RPS18 (Small ribosomal subunit protein uS13, UniProt P62269)
RPL7A (Large ribosomal subunit protein eL8, UniProt P62424)
RPL19 (Large ribosomal subunit protein eL19, UniProt P84098)
KRI1 (Protein KRI1 homolog, UniProt Q8N9T8)

Evidence: machine learning method evidence used in automatic assertion (ECO:0008004)
References: PMID 34819669